Oxidative phosphorylation in Halomonas stenophila

Class: Energy metabolism. Proteins placed by automatic annotation (unreviewed entries).

Member: cytochrome-c oxidase (EC 7.1.1.9). Genes: FHR97_001118 (A0A7W5ERT9), FHR97_003839 (A0A7W5EX08), FHR97_003853 (A0A7W5N329)
  4 Fe(II)-[cytochrome c] + O2 + 8 H(+)(in) = 4 Fe(III)-[cytochrome c] + 2 H2O + 4 H(+)(out) [RHEA:11436]
Other members. Genes: FHR97_001115 (A0A7W5ETB4)
